Pathway: Lysine biosynthesis - Staphylococcus devriesei
KEGG pathway sdev00300
Organism: Staphylococcus devriesei (Prokaryotes > Bacteria > Bacilli > Staphylococcus)
Projected from a reference pathway through KEGG orthologs, so not all of it need apply to this organism.
Class: Metabolism > Amino acid metabolism

[Lysine biosynthesis, acetyl-DAP pathway, aspartate => lysine (module M00525, partly present)]
1) L-Aspartate => 4-Phospho-L-aspartate. ATP + L-Aspartate <=> ADP + 4-Phospho-L-aspartate (R00480, EC 2.7.2.4). Catalysed by aspartate kinase: Q2T90_00010.
2) 4-Phospho-L-aspartate => L-Aspartate 4-semialdehyde. L-Aspartate 4-semialdehyde + Orthophosphate + NADP+ <=> 4-Phospho-L-aspartate + NADPH + H+ (R02291, EC 1.2.1.11). Catalysed by aspartate-semialdehyde dehydrogenase: Q2T90_00300.
3) L-Aspartate 4-semialdehyde => (2S,4S)-4-Hydroxy-2,3,4,5-tetrahydrodipicolinate. L-Aspartate 4-semialdehyde + Pyruvate <=> (2S,4S)-4-Hydroxy-2,3,4,5-tetrahydrodipicolinate + H2O (R10147, EC 4.3.3.7). Catalysed by 4-hydroxy-tetrahydrodipicolinate synthase: dapA (Q2T90_00305).
4) (2S,4S)-4-Hydroxy-2,3,4,5-tetrahydrodipicolinate => 2,3,4,5-Tetrahydrodipicolinate. 2,3,4,5-Tetrahydrodipicolinate + NAD+ + H2O <=> (2S,4S)-4-Hydroxy-2,3,4,5-tetrahydrodipicolinate + NADH + H+ (R04198, EC 1.17.1.8). Catalysed by 4-hydroxy-tetrahydrodipicolinate reductase: dapB (Q2T90_00310). Alternatively: 2,3,4,5-Tetrahydrodipicolinate + NADP+ + H2O <=> (2S,4S)-4-Hydroxy-2,3,4,5-tetrahydrodipicolinate + NADPH + H+ (R04199, EC 1.17.1.8). Catalysed by 4-hydroxy-tetrahydrodipicolinate reductase: dapB.
5) 2,3,4,5-Tetrahydrodipicolinate => N-Acetyl-L-2-amino-6-oxopimelate. 2,3,4,5-Tetrahydrodipicolinate + Acetyl-CoA + H2O <=> N-Acetyl-L-2-amino-6-oxopimelate + CoA (R04364, EC 2.3.1.89). Catalysed by tetrahydrodipicolinate N-acetyltransferase: dapD (Q2T90_00315).
6) N-Acetyl-L-2-amino-6-oxopimelate => N6-Acetyl-LL-2,6-diaminoheptanedioate. N6-Acetyl-LL-2,6-diaminoheptanedioate + 2-Oxoglutarate <=> N-Acetyl-L-2-amino-6-oxopimelate + L-Glutamate (R04467, EC 2.6.1.-). Catalysed by aminotransferase: Q2T90_10425.
7) N6-Acetyl-LL-2,6-diaminoheptanedioate <=> LL-2,6-Diaminoheptanedioate. Reaction R02733. No gene is listed for this step.
8) LL-2,6-Diaminoheptanedioate <=> meso-2,6-Diaminoheptanedioate. Reaction R02735. No gene is listed for this step.
9) meso-2,6-Diaminoheptanedioate => L-Lysine. meso-2,6-Diaminoheptanedioate <=> L-Lysine + CO2 (R00451, EC 4.1.1.20). Catalysed by diaminopimelate decarboxylase: lysA (Q2T90_00330).

[Further reactions]
* N-Succinyl-LL-2,6-diaminoheptanedioate => LL-2,6-Diaminoheptanedioate. N-Succinyl-LL-2,6-diaminoheptanedioate + H2O <=> Succinate + LL-2,6-Diaminoheptanedioate (R02734, EC 3.5.1.18). Catalysed by succinyl-diaminopimelate desuccinylase: Q2T90_06345, pepV (Q2T90_01890).
* UDP-N-acetylmuramoyl-L-alanyl-gamma-D-glutamyl-meso-2,6-diaminopimelate => UDP-N-acetylmuramoyl-L-alanyl-D-glutamyl-6-carboxy-L-lysyl-D-alanyl-D-alanine. ATP + UDP-N-acetylmuramoyl-L-alanyl-gamma-D-glutamyl-meso-2,6-diaminopimelate + D-Alanyl-D-alanine <=> ADP + Orthophosphate + UDP-N-acetylmuramoyl-L-alanyl-D-glutamyl-6-carboxy-L-lysyl-D-alanyl-D-alanine (R04617, EC 6.3.2.10). Catalysed by UDP-N-acetylmuramoyl-tripeptide--D-alanyl-D-alanine ligase: murF (Q2T90_03140).
* L-Homoserine <=> L-Aspartate 4-semialdehyde. L-Homoserine + NAD+ <=> L-Aspartate 4-semialdehyde + NADH + H+ (R01773, EC 1.1.1.3). Catalysed by homoserine dehydrogenase: Q2T90_00015.
* L-Homoserine <=> L-Aspartate 4-semialdehyde. L-Homoserine + NADP+ <=> L-Aspartate 4-semialdehyde + NADPH + H+ (R01775, EC 1.1.1.3). Catalysed by homoserine dehydrogenase: Q2T90_00015.
